Cellular respiration > pyruvate oxidation > mitochondrial pyruvate dehydrogenase complex > E2 component
Ostreococcus lucimarinus, MapMan bin assignment (Mercator4 X4, Ensembl Plants 39)

Identifier: 2.2.1.2
Parent bin: Cellular respiration > pyruvate oxidation > mitochondrial pyruvate dehydrogenase complex

Genes assigned to this bin (2):
- OSTLU_31760 (hypothetical protein)
- OSTLU_4381 (predicted protein)
